# Folate biosynthesis - Flavobacterium capsici
KEGG pathway fcj00790
Organism: Flavobacterium capsici (Prokaryotes > Bacteria > Bacteroidota > Flavobacterium)
Derived from the reference map by orthology, which does not show that the pathway is active here.
Only part of this genome's gene assignments is listed here.
Class: Metabolism > Metabolism of cofactors and vitamins

[Tetrahydrofolate biosynthesis, GTP => THF (module M00126, partly present)]
Step 1: GTP => Formamidopyrimidine nucleoside triphosphate. GTP + H2O <=> Formamidopyrimidine nucleoside triphosphate (R00428, EC 3.5.4.16). Catalysed by GTP cyclohydrolase IA: folE (RN605_01740), folE (RN605_02080).
Step 2: Formamidopyrimidine nucleoside triphosphate => 2,5-Diaminopyrimidine nucleoside triphosphate. Formamidopyrimidine nucleoside triphosphate + H2O <=> 2,5-Diaminopyrimidine nucleoside triphosphate + Formate (R05046, EC 3.5.4.16). Catalysed by GTP cyclohydrolase IA: folE.
Step 3: 2,5-Diaminopyrimidine nucleoside triphosphate <=> 2,5-Diamino-6-(5'-triphosphoryl-3',4'-trihydroxy-2'-oxopentyl)-amino-4-oxopyrimidine (R05048, EC 3.5.4.16). Catalysed by GTP cyclohydrolase IA: folE.
Step 4: 2,5-Diamino-6-(5'-triphosphoryl-3',4'-trihydroxy-2'-oxopentyl)-amino-4-oxopyrimidine => 7,8-Dihydroneopterin 3'-triphosphate. 7,8-Dihydroneopterin 3'-triphosphate + H2O <=> 2,5-Diamino-6-(5'-triphosphoryl-3',4'-trihydroxy-2'-oxopentyl)-amino-4-oxopyrimidine (R04639, EC 3.5.4.16). Catalysed by GTP cyclohydrolase IA: folE.
Step 5: 7,8-Dihydroneopterin 3'-triphosphate => Dihydroneopterin phosphate. Reaction R04638.
Step 6: Dihydroneopterin phosphate => 7,8-Dihydroneopterin. Reaction R04621.
Step 7: 7,8-Dihydroneopterin => 6-(Hydroxymethyl)-7,8-dihydropterin. 7,8-Dihydroneopterin <=> Glycolaldehyde + 6-(Hydroxymethyl)-7,8-dihydropterin (R03504, EC 4.1.2.25). Catalysed by 7,8-dihydroneopterin aldolase/epimerase/oxygenase: folB (RN605_10105).
Step 8: 6-(Hydroxymethyl)-7,8-dihydropterin => 6-Hydroxymethyl-7,8-dihydropterin diphosphate. Reaction R03503.
Step 9: From the product of step 7: 6-(Hydroxymethyl)-7,8-dihydropterin => Dihydropteroate. 6-(Hydroxymethyl)-7,8-dihydropterin + 4-Aminobenzoate <=> Dihydropteroate + H2O (R03066, EC 2.5.1.15). Catalysed by dihydropteroate synthase: folP (RN605_05540).
Step 10: From the product of step 8: 6-Hydroxymethyl-7,8-dihydropterin diphosphate => Dihydropteroate. 6-Hydroxymethyl-7,8-dihydropterin diphosphate + 4-Aminobenzoate <=> Diphosphate + Dihydropteroate (R03067, EC 2.5.1.15). Catalysed by dihydropteroate synthase: folP.
Step 11: Dihydropteroate => Dihydrofolate. ATP + Dihydropteroate + L-Glutamate <=> ADP + Orthophosphate + Dihydrofolate (R02237, EC 6.3.2.12, 6.3.2.17). Catalysed by dihydrofolate synthase / folylpolyglutamate synthase: RN605_12320.
Step 12: Dihydrofolate <=> Tetrahydrofolate. Tetrahydrofolate + NAD+ <=> Dihydrofolate + NADH + H+ (R00936, EC 1.5.1.3). Catalysed by dihydrofolate reductase: RN605_11960. Alternatively: Tetrahydrofolate + NADP+ <=> Dihydrofolate + NADPH + H+ (R00939, EC 1.5.1.3). Catalysed by dihydrofolate reductase: RN605_11960.

[PreQ1 biosynthesis, GTP => 7-Aminomethyl-7-deazaguanine (module M00988, partly present)]
Step 1: GTP => Formamidopyrimidine nucleoside triphosphate. Reaction R00428 (folE), as in step 1 of module M00126.
Step 2: Formamidopyrimidine nucleoside triphosphate => 2,5-Diaminopyrimidine nucleoside triphosphate. Reaction R05046 (folE), as in step 2 of module M00126.
Step 3: 2,5-Diaminopyrimidine nucleoside triphosphate => 2,5-Diamino-6-(5'-triphosphoryl-3',4'-trihydroxy-2'-oxopentyl)-amino-4-oxopyrimidine. Reaction R05048 (folE), as in step 3 of module M00126.
Step 4: 2,5-Diamino-6-(5'-triphosphoryl-3',4'-trihydroxy-2'-oxopentyl)-amino-4-oxopyrimidine => 7,8-Dihydroneopterin 3'-triphosphate. Reaction R04639 (folE), as in step 4 of module M00126.
Step 5: 7,8-Dihydroneopterin 3'-triphosphate => 6-Carboxy-5,6,7,8-tetrahydropterin. 7,8-Dihydroneopterin 3'-triphosphate + H2O <=> 6-Carboxy-5,6,7,8-tetrahydropterin + Acetaldehyde + Triphosphate (R09959, EC 4.1.2.50). Catalysed by 6-pyruvoyltetrahydropterin/6-carboxytetrahydropterin synthase: RN605_09015, RN605_13475.
Step 6: 6-Carboxy-5,6,7,8-tetrahydropterin => 7-Carboxy-7-carbaguanine. 6-Carboxy-5,6,7,8-tetrahydropterin <=> 7-Carboxy-7-carbaguanine + Ammonia (R10002, EC 4.3.99.3). Catalysed by 7-carboxy-7-deazaguanine synthase: RN605_12240.
Step 7: 7-Carboxy-7-carbaguanine => 7-Cyano-7-carbaguanine. Reaction R09978.
Step 8: 7-Cyano-7-carbaguanine => 7-Aminomethyl-7-carbaguanine. Reaction R07605.

[Further reactions]
* GTP => 2,5-Diamino-6-(5-phospho-D-ribosylamino)pyrimidin-4(3H)-one. GTP + 4 H2O <=> Formate + 2,5-Diamino-6-(5-phospho-D-ribosylamino)pyrimidin-4(3H)-one + 2 Orthophosphate (R00425, EC 3.5.4.25). Catalysed by 3,4-dihydroxy 2-butanone 4-phosphate synthase / GTP cyclohydrolase II: ribB (RN605_03960).
* 7,8-Dihydroneopterin 3'-triphosphate => 6-Pyruvoyltetrahydropterin. 7,8-Dihydroneopterin 3'-triphosphate <=> 6-Pyruvoyltetrahydropterin + Triphosphate (R04286, EC 4.2.3.12). Catalysed by 6-pyruvoyltetrahydropterin/6-carboxytetrahydropterin synthase: RN605_09015, RN605_13475.
* 7,8-Dihydroneopterin => 7,8-Dihydroxanthopterin. 7,8-Dihydroneopterin + Oxygen <=> 7,8-Dihydroxanthopterin + Formate + Glycolaldehyde (R11037, EC 1.13.11.81). Catalysed by 7,8-dihydroneopterin aldolase/epimerase/oxygenase: folB.
* 7,8-Dihydroneopterin <=> 7,8-Dihydromonapterin (R11073, EC 5.1.99.8). Catalysed by 7,8-dihydroneopterin aldolase/epimerase/oxygenase: folB.
* Dihydrofolate <=> Folate. Dihydrofolate + NAD+ <=> Folate + NADH + H+ (R02235, EC 1.5.1.3). Catalysed by dihydrofolate reductase: RN605_11960.
* Folate => Tetrahydrofolate. Tetrahydrofolate + 2 NAD+ <=> Folate + 2 NADH + 2 H+ (R00937, EC 1.5.1.3). Catalysed by dihydrofolate reductase: RN605_11960.
* Tetrahydrofolate <=> THF-L-glutamate. ATP + Tetrahydrofolate + L-Glutamate <=> ADP + Orthophosphate + THF-L-glutamate (R00942, EC 6.3.2.17). Catalysed by dihydrofolate synthase / folylpolyglutamate synthase: RN605_12320.
* Folate => Tetrahydrofolate. Tetrahydrofolate + 2 NADP+ <=> Folate + 2 NADPH + 2 H+ (R00940, EC 1.5.1.3). Catalysed by dihydrofolate reductase: RN605_11960.
* Dihydrofolate <=> Folate. Dihydrofolate + NADP+ <=> Folate + NADPH + H+ (R02236, EC 1.5.1.3). Catalysed by dihydrofolate reductase: RN605_11960.
* 4a-Hydroxytetrahydrobiopterin => Dihydrobiopterin. 4a-Hydroxytetrahydrobiopterin <=> Dihydrobiopterin + H2O (R04734, EC 4.2.1.96). Catalysed by 4a-hydroxytetrahydrobiopterin dehydratase: RN605_07470.
* 7,8-Dihydrobiopterin => Tetrahydrobiopterin. Tetrahydrobiopterin + NADP+ <=> 7,8-Dihydrobiopterin + NADPH + H+ (R11765, EC 1.5.1.3). Catalysed by dihydrofolate reductase: RN605_11960.
* Chorismate => 4-Amino-4-deoxychorismate. Chorismate + L-Glutamine <=> 4-Amino-4-deoxychorismate + L-Glutamate (R01716, EC 2.6.1.85). Catalysed by para-aminobenzoate synthetase component I: RN605_03835.
* THF-polyglutamate <=> THF-polyglutamate. ATP + THF-polyglutamate(n) + L-Glutamate <=> ADP + Orthophosphate + THF-polyglutamate(n+1) (R04241, EC 6.3.2.17). Catalysed by dihydrofolate synthase / folylpolyglutamate synthase: RN605_12320.
